# Flagellar assembly - Lentisphaerota bacterium zth2
KEGG pathway lbv02040
Organism: Lentisphaerota bacterium zth2 (Prokaryotes > Bacteria > Lentisphaerota > unclassified Lentisphaerota)
Genes are placed on KEGG's reference pathway by orthology. The organism may not use every step.
Only part of this genome's gene assignments is listed here.
Class: Cellular Processes > Cell motility

## Genes
- JYG24_02095: sigma-70 family RNA polymerase sigma factor [K03086]
- rpoN (JYG24_03865): RNA polymerase sigma-54 factor [K03092]
